phytyl diphosphate biosynthesis

Organism: Linum usitatissimum
Source: FlaxCyc enzyme list, placed on PMN pathways by enzyme name (computationally predicted pathway/genome database)

Identifier: PWY-5063
Synonyms: phytyl pyrophosphate biosynthesis; phytyl-PP biosynthesis
Pathway class: Phytyl Diphosphate Biosynthesis
Part of: superpathway of phylloquinol biosynthesis
Linked pathways: phytyl diphosphate -> chlorophyll a biosynthesis I -> vitamin E biosynthesis (tocopherols) -> phylloquinol biosynthesis
Evidence in the reference record: author statement, computational
References: PMID 15568974

Summary (from the reference record of this pathway):
General information: The phytyl chain is an essential component in the structure of the diverse group of prenyllipids such as chlorophylls, tocopherols and phylloquinone [PMID 9492312]. The phytyl chain allows for the insertion of those compounds into the hydrophobic core of membranes such as the plastid membrane of chloroplasts and etioplasts. Two date, in the case of the formation of chlorophylls, two pathways of prenylation have been considered: a) the first concerns the prenylation of chlorophyllide a with geranylgeranyl diphosphate (GGPP) to form geranylgeranyl-chlorophyllide a, this latter being then converted through several successive steps of reduction to form chlorophyll a (see chlorophyll a biosynthesis II), and b) the second first converts geranylgeranyl diphosphate to phytyl diphosphate (phyPP, this pathway), this latter compound being prenylated to chlorophyllide a to form chlorophyll a. The former route was detected in plant etioplasts [PMID 7408876], whilst the second was reported in chloroplasts (where tocopherol [PMID 7447462] and phylloquinone [PMID 7274213] also appear to be using route of prenylation using preformed phyPP). Enzyme information: In Arabidopsis thaliana a multifunctional enzyme was shown to be able to catalyze the multiple reduction steps in both routes: GGPP to phyPP as well as GG-chlorophyllide a to chlorophyll a [PMID 9492312].

Steps:
1. geranylgeranyl diphosphate + NADPH + H+ => dihydrogeranylgeranyl diphosphate + NADP+ (EC 1.3.1; RXN-7658)
   enzyme: geranylgeranyl diphosphate reductase, encoded by LUS10001642.G, LUS10026772.G, LUS10021665.G, LUS10008405.G
2. dihydrogeranylgeranyl diphosphate + NADPH + H+ => tetrahydrogeranylgeranyl diphosphate + NADP+ (EC 1.3.1; RXN-7659)
   enzyme: dihydrogeranylgeranyl diphosphate reductase, encoded by LUS10001642.G, LUS10026772.G, LUS10021665.G, LUS10008405.G
3. tetrahydrogeranylgeranyl diphosphate + NADPH + H+ => phytyl diphosphate + NADP+ (EC 1.3.1; RXN-7660)
   enzyme: tetrahydrogeranylgeranyl diphosphate reductase, encoded by LUS10001642.G, LUS10026772.G, LUS10021665.G, LUS10008405.G

Genes (4): LUS10001642.G, LUS10026772.G, LUS10021665.G, LUS10008405.G
